Organism: Streptomyces ipomoeae 91-03. Proteins placed by automatic annotation (unreviewed entries).

Sub-pathway: phosphatidylethanolamine from CDP-diacylglycerol
Step 2 of 2: phosphatidylserine decarboxylase (EC 4.1.1.65). Genes: psd (STRIP9103_08151, L1KQA1)
  a 1,2-diacyl-sn-glycero-3-phospho-L-serine + H(+) = a 1,2-diacyl-sn-glycero-3-phosphoethanolamine + CO2 [RHEA:20828]

Pathway: phosphatidylethanolamine biosynthesis (phospholipid metabolism) in Streptomyces ipomoeae 91-03.
